L-threonine biosynthesis in Tessaracoccus defluvii

Class: Amino-acid biosynthesis. Proteins placed by automatic annotation (unreviewed entries).

Sub-pathway: L-threonine from L-aspartate
Step 1 of 5: aspartate kinase (EC 2.7.2.4). Genes: H9L22_12435 (A0A7H0H3F5)
  L-aspartate + ATP = 4-phospho-L-aspartate + ADP [RHEA:23776]
Step 2 of 5: aspartate-semialdehyde dehydrogenase (EC 1.2.1.11). Genes: asd (H9L22_18095, A0A7H0H5Z5)
  L-aspartate 4-semialdehyde + phosphate + NADP(+) = 4-phospho-L-aspartate + NADPH + H(+) [RHEA:24284]
Step 4 of 5: homoserine kinase (EC 2.7.1.39). Genes: thrB (H9L22_04545, A0A7H0H7Z9)
  L-homoserine + ATP = O-phospho-L-homoserine + ADP + H(+) [RHEA:13985]
Step 5 of 5: threonine synthase (EC 4.2.3.1). Genes: H9L22_12140 (A0A7H0H3A4)
  O-phospho-L-homoserine + H2O = L-threonine + phosphate [RHEA:10840]
